Organism: Listeria booriae. Proteins placed by automatic annotation (unreviewed entries).

Sub-pathway: UDP-N-acetyl-alpha-D-glucosamine from N-acetyl-alpha-D-glucosamine 1-phosphate
Step 1 of 1: UDP-N-acetylglucosamine diphosphorylase (EC 2.7.7.23); glucosamine-1-phosphate N-acetyltransferase (EC 2.3.1.157). Genes: glmU (EP57_16410, A0A099VYU2)
  N-acetyl-alpha-D-glucosamine 1-phosphate + UTP + H(+) = UDP-N-acetyl-alpha-D-glucosamine + diphosphate [RHEA:13509]
  alpha-D-glucosamine 1-phosphate + acetyl-CoA = N-acetyl-alpha-D-glucosamine 1-phosphate + CoA + H(+) [RHEA:13725]

Pathway: UDP-N-acetyl-alpha-D-glucosamine biosynthesis (nucleotide-sugar biosynthesis) in Listeria booriae.
